Organism: Halomonas daqiaonensis. Proteins placed by automatic annotation (unreviewed entries).

Member: chorismate lyase (EC 4.1.3.40). Genes: ubiC (SAMN04488129_108118, A0A1H7NX11)
  chorismate = 4-hydroxybenzoate + pyruvate [RHEA:16505]
Member: 4-hydroxybenzoate polyprenyltransferase (EC 2.5.1.39). Genes: ubiA (SAMN04488129_108117, A0A1H7NVX8)
  all-trans-octaprenyl diphosphate + 4-hydroxybenzoate = 4-hydroxy-3-(all-trans-octaprenyl)benzoate + diphosphate [RHEA:27782]
Member: 2-methoxy-6-polyprenyl-1,4-benzoquinol methylase (EC 2.1.1.201); demethylmenaquinone methyltransferase (EC 2.1.1.163). Genes: ubiE (SAMN04488129_10941, A0A1H7PG41)
  a 2-methoxy-6-(all-trans-polyprenyl)benzene-1,4-diol + S-adenosyl-L-methionine = a 5-methoxy-2-methyl-3-(all-trans-polyprenyl)benzene-1,4-diol + S-adenosyl-L-homocysteine + H(+) [RHEA:28286]
  a 2-demethylmenaquinol + S-adenosyl-L-methionine = a menaquinol + S-adenosyl-L-homocysteine + H(+) [RHEA:42640]
Member: 4-hydroxy-3-polyprenylbenzoate decarboxylase (EC 4.1.1.98). Genes: ubiD (SAMN04488129_10957, A0A1H7PI98)
  a 4-hydroxy-3-(all-trans-polyprenyl)benzoate + H(+) = a 2-(all-trans-polyprenyl)phenol + CO2 [RHEA:41680]
Member: 3-demethylubiquinol 3-O-methyltransferase (EC 2.1.1.64); 2-polyprenyl-6-hydroxyphenol methylase (EC 2.1.1.222). Genes: ubiG (SAMN04488129_101117, A0A1H7FLE6)
  a 3-demethylubiquinol + S-adenosyl-L-methionine = a ubiquinol + S-adenosyl-L-homocysteine + H(+) [RHEA:44380]
  a 3-(all-trans-polyprenyl)benzene-1,2-diol + S-adenosyl-L-methionine = a 2-methoxy-6-(all-trans-polyprenyl)phenol + S-adenosyl-L-homocysteine + H(+) [RHEA:31411]
Member: 3-demethoxyubiquinol 3-hydroxylase (EC 1.14.99.60). Genes: coq7 (SAMN04488129_107164, A0A1H7N7W2)
  a 5-methoxy-2-methyl-3-(all-trans-polyprenyl)benzene-1,4-diol + AH2 + O2 = a 3-demethylubiquinol + A + H2O [RHEA:50908]
Other members. Genes: ubiT (SAMN04488129_10477, A0A1H7JJW5), ubiU (SAMN04488129_10482, A0A1H7JL01), ubiV (SAMN04488129_10481, A0A1H7JL08), SAMN04488129_10837 (A0A1H7NK12), SAMN04488129_10838 (A0A1H7NLF8), ubiJ (SAMN04488129_10942, A0A1H7PG43), ubiB (SAMN04488129_10943, A0A1H7PG94), ubiK (SAMN04488129_1134, A0A1H7RQ05)

Pathway: ubiquinone biosynthesis (cofactor biosynthesis) in Halomonas daqiaonensis.
